A KEGG organism pathway
Organism: Secundilactobacillus malefermentans (Prokaryotes > Bacteria > Bacilli > Secundilactobacillus)
Derived from the reference map by orthology, which does not show that the pathway is active here.
Only part of this genome's gene assignments is listed here.

[Reactions]
- L-Aspartate => 4-Phospho-L-aspartate. ATP + L-Aspartate <=> ADP + 4-Phospho-L-aspartate (R00480, EC 2.7.2.4). Catalysed by aspartate kinase: FGL90_05360.
- Pyruvate + L-Aspartate 4-semialdehyde => (2S,4S)-4-Hydroxy-2,3,4,5-tetrahydrodipicolinate. L-Aspartate 4-semialdehyde + Pyruvate <=> (2S,4S)-4-Hydroxy-2,3,4,5-tetrahydrodipicolinate + H2O (R10147, EC 4.3.3.7). Catalysed by 4-hydroxy-tetrahydrodipicolinate synthase: dapA (FGL90_05375).
- (2S,4S)-4-Hydroxy-2,3,4,5-tetrahydrodipicolinate => 2,3,4,5-Tetrahydrodipicolinate. 2,3,4,5-Tetrahydrodipicolinate + NAD+ + H2O <=> (2S,4S)-4-Hydroxy-2,3,4,5-tetrahydrodipicolinate + NADH + H+ (R04198, EC 1.17.1.8). Catalysed by 4-hydroxy-tetrahydrodipicolinate reductase: FGL90_05380.
- (2S,4S)-4-Hydroxy-2,3,4,5-tetrahydrodipicolinate => 2,3,4,5-Tetrahydrodipicolinate. 2,3,4,5-Tetrahydrodipicolinate + NADP+ + H2O <=> (2S,4S)-4-Hydroxy-2,3,4,5-tetrahydrodipicolinate + NADPH + H+ (R04199, EC 1.17.1.8). Catalysed by 4-hydroxy-tetrahydrodipicolinate reductase: FGL90_05380.

[Other genes on the map]
- FGL90_05390: aspartate-semialdehyde dehydrogenase [K00133; EC 1.2.1.11]

This pathway is Monobactam biosynthesis - Secundilactobacillus malefermentans.
KEGG pathway lmae00261
Class: Metabolism > Biosynthesis of other secondary metabolites
